Glycerol degradation via glycerol kinase pathway in Parashewanella spongiae

Class: Polyol metabolism. Proteins placed by automatic annotation (unreviewed entries).

Sub-pathway: sn-glycerol 3-phosphate from glycerol
Step 1 of 1: glycerol kinase (EC 2.7.1.30). Genes: glpK (D5R81_04020, A0A3A6TWJ0)
  glycerol + ATP = sn-glycerol 3-phosphate + ADP + H(+) [RHEA:21644]
